Starch and sucrose metabolism - Enterococcus gallinarum
KEGG pathway ega00500
Organism: Enterococcus gallinarum (Prokaryotes > Bacteria > Bacilli > Enterococcus)
Derived from the reference map by orthology, which does not show that the pathway is active here.
Class: Metabolism > Carbohydrate metabolism

[Glycogen biosynthesis, glucose-1P => glycogen/starch (module M00854, complete in this genome)]
1) D-Glucose 1-phosphate => UDP-glucose. UTP + D-Glucose 1-phosphate <=> Diphosphate + UDP-glucose (R00289, EC 2.7.7.9). Catalysed by UTP--glucose-1-phosphate uridylyltransferase: galU (AL523_15130).
2) UDP-glucose => Amylose. Reaction R00292. No gene is listed for this step.
3) From the substrate of step 1: D-Glucose 1-phosphate => ADP-glucose. ATP + D-Glucose 1-phosphate <=> Diphosphate + ADP-glucose (R00948, EC 2.7.7.27). Catalysed by glucose-1-phosphate adenylyltransferase: glgC (AL523_11050), glgD (AL523_11055).
4) ADP-glucose => Amylose. ADP-glucose + Amylose <=> ADP + Amylose (R02421, EC 2.4.1.21). Catalysed by starch synthase: AL523_11060.
5) Amylose <=> Starch (R02110, EC 2.4.1.18). Catalysed by 1,4-alpha-glucan branching enzyme: AL523_11045.

[Glycogen degradation, glycogen => glucose-6P (module M00855, partly present)]
1) Starch => D-Glucose 1-phosphate. Starch + Orthophosphate <=> Amylose + D-Glucose 1-phosphate (R02111, EC 2.4.1.1). Catalysed by glycogen phosphorylase: AL523_11065; pullulanase: pulA (AL523_05325).
2) D-Glucose 1-phosphate <=> D-Glucose 6-phosphate (R08639, EC 5.4.2.2). Catalysed by phosphoglucomutase: AL523_14950.

[Further reactions]
- D-Glucose => D-Glucose 6-phosphate. ATP + D-Glucose <=> ADP + D-Glucose 6-phosphate (R00299, EC 2.7.1.2). Catalysed by glucokinase: AL523_10390.
- alpha,alpha-Trehalose => D-Glucose + beta-D-Glucose 1-phosphate. alpha,alpha-Trehalose + Orthophosphate <=> D-Glucose + beta-D-Glucose 1-phosphate (R02727, EC 2.4.1.64). Catalysed by alpha,alpha-trehalose phosphorylase: AL523_01265.
- beta-D-Glucose 1-phosphate <=> D-Glucose 6-phosphate (R11310, EC 5.4.2.6). Catalysed by beta-phosphoglucomutase: pgmB (AL523_05255).
- D-Glucose 6-phosphate <=> D-Fructose 6-phosphate (R00771, EC 5.3.1.9). Catalysed by glucose-6-phosphate isomerase: AL523_09835.
- alpha,alpha'-Trehalose 6-phosphate => D-Glucose + D-Glucose 6-phosphate. H2O + alpha,alpha'-Trehalose 6-phosphate <=> D-Glucose + D-Glucose 6-phosphate (R00837, EC 3.2.1.122). Catalysed by maltose-6'-phosphate glucosidase: AL523_07640, AL523_11620, AL523_02900.
- alpha,alpha-Trehalose => alpha,alpha'-Trehalose 6-phosphate. alpha,alpha-Trehalose + Protein N(pi)-phospho-L-histidine <=> alpha,alpha'-Trehalose 6-phosphate + Protein histidine (R02780, EC 2.7.1.201). Catalysed by sugar PTS system EIIA component: AL523_07645, AL523_06070; trehalose PTS system EIIBC or EIIBCA component: AL523_05265.
- Cellobiose => D-Glucose. Cellobiose + H2O <=> 2 D-Glucose (R00306, EC 3.2.1.21). Catalysed by beta-glucosidase: AL523_12025, AL523_12050, AL523_15715, AL523_13930, AL523_06865, AL523_11580, AL523_02400; beta-glucosidase: AL523_07760.
- Cellobiose => 6-Phospho-beta-D-glucosyl-(1,4)-D-glucose. Protein N(pi)-phospho-L-histidine + Cellobiose <=> Protein histidine + 6-Phospho-beta-D-glucosyl-(1,4)-D-glucose (R11172, EC 2.7.1.205). Catalysed by cellobiose PTS system EIIA component: celC (AL523_04015), AL523_10575, AL523_01235; cellobiose PTS system EIIB component: AL523_07245, AL523_05335, AL523_10570, AL523_09280, AL523_01240; cellobiose PTS system EIIC component: AL523_07495, AL523_07610, celB (AL523_07665), AL523_07770, AL523_07790, AL523_04005, AL523_05370, AL523_05400, AL523_05895, AL523_11125, AL523_15570, AL523_15580, AL523_15710, AL523_15890, AL523_16750, AL523_09070, AL523_09735, AL523_10580, AL523_12310, celB (AL523_05810), AL523_05820, AL523_13940, AL523_09020, AL523_01245, AL523_02370.
- 6-Phospho-beta-D-glucosyl-(1,4)-D-glucose => D-Glucose 6-phosphate + D-Glucose. 6-Phospho-beta-D-glucosyl-(1,4)-D-glucose + H2O <=> D-Glucose + D-Glucose 6-phosphate (R00839, EC 3.2.1.86). Catalysed by 6-phospho-beta-glucosidase: AL523_07780, AL523_14975; 6-phospho-beta-glucosidase: AL523_03835, AL523_04000, AL523_05375, AL523_05405, AL523_05890, AL523_14970, AL523_15490, AL523_15585, AL523_15700, AL523_15735, AL523_15915, AL523_16285, AL523_09065, AL523_09135, AL523_09140, AL523_05795, AL523_05815, AL523_16630, AL523_09025, AL523_00890, AL523_01390, AL523_02375, AL523_02395, AL523_17220, AL523_09740.
- Cellodextrin => Cellobiose + D-Glucose. Cellodextrin + (n-2) H2O <=> (n-2) D-Glucose + Cellobiose (R02887, EC 3.2.1.21). Catalysed by beta-glucosidase: AL523_12025, AL523_12050, AL523_15715, AL523_13930, AL523_06865, AL523_11580, AL523_02400; beta-glucosidase: AL523_07760.
- Starch <=> Dextrin + Maltose (R02112, EC 3.2.1.1, 3.2.1.133). Catalysed by alpha-amylase: AL523_14280; cyclomaltodextrinase / maltogenic alpha-amylase / neopullulanase: AL523_01975.
- Maltose => D-Glucose. Maltose + H2O <=> 2 D-Glucose (R00028, EC 3.2.1.20). Catalysed by alpha-glucosidase: AL523_08520, AL523_08540.
- Maltose => D-Glucose + beta-D-Glucose 1-phosphate. Maltose + Orthophosphate <=> D-Glucose + beta-D-Glucose 1-phosphate (R01555, EC 2.4.1.8). Catalysed by maltose phosphorylase: AL523_06745, AL523_02925.
- Maltose => Maltose 6'-phosphate. Protein N(pi)-phospho-L-histidine + Maltose <=> Protein histidine + Maltose 6'-phosphate (R04111, EC 2.7.1.208). Catalysed by alpha-glucoside PTS system EIICB component: AL523_02895; sugar PTS system EIIA component: AL523_07645, AL523_06070; maltose/glucose PTS system EIICB component: AL523_12715, AL523_11615; maltose PTS system EIICB or EIICBA component: AL523_02920.
- Maltose 6'-phosphate => D-Glucose + D-Glucose 6-phosphate. H2O + Maltose 6'-phosphate <=> D-Glucose + D-Glucose 6-phosphate (R00838, EC 3.2.1.122). Catalysed by maltose-6'-phosphate glucosidase: AL523_07640, AL523_11620, AL523_02900.
- Maltose 6'-phosphate => Maltose. Maltose 6'-phosphate + H2O <=> Maltose + Orthophosphate (R10486, EC 3.1.3.90). Catalysed by maltose 6'-phosphate phosphatase: AL523_02915.
- Cyclomaltodextrin => Maltodextrin. Cyclomaltodextrin + H2O <=> Maltodextrin (R03122, EC 3.2.1.54). Catalysed by cyclomaltodextrinase / maltogenic alpha-amylase / neopullulanase: AL523_01975.
- Maltodextrin => Maltose. Maltodextrin + H2O <=> Maltose (R11262, EC 3.2.1.1, 3.2.1.133). Catalysed by alpha-amylase: AL523_14280; cyclomaltodextrinase / maltogenic alpha-amylase / neopullulanase: AL523_01975.
- Sucrose => D-Glucose + D-Fructose. Sucrose + H2O <=> D-Fructose + D-Glucose (R00801, EC 3.2.1.20, 3.2.1.26). Catalysed by alpha-glucosidase: AL523_08520, AL523_08540; beta-fructofuranosidase: AL523_04300, AL523_16885.
- D-Fructose => D-Fructose 6-phosphate. ATP + D-Fructose <=> ADP + D-Fructose 6-phosphate (R00760, EC 2.7.1.4). Catalysed by fructokinase: AL523_04290, AL523_16635, AL523_02160.
- Sucrose => Sucrose 6-phosphate. Sucrose + Protein N(pi)-phospho-L-histidine <=> Sucrose 6-phosphate + Protein histidine (R00811, EC 2.7.1.211). Catalysed by sucrose PTS system EIIBCA or EIIBC component: AL523_07055, AL523_16890.
- Sucrose 6-phosphate => D-Fructose + D-Glucose 6-phosphate. Sucrose 6-phosphate + H2O <=> D-Fructose + D-Glucose 6-phosphate (R03921, EC 3.2.1.26). Catalysed by beta-fructofuranosidase: AL523_04300, AL523_16885.
- beta-D-Glucoside => D-Glucose. beta-D-Glucoside + H2O <=> D-Glucose + ROH (R03527, EC 3.2.1.21). Catalysed by beta-glucosidase: AL523_12025, AL523_12050, AL523_15715, AL523_13930, AL523_06865, AL523_11580, AL523_02400; beta-glucosidase: AL523_07760.

[Modules complete in this genome]
- Glycogen biosynthesis, glucose-1P => glycogen/starch (M00854)
